# Vwf
Organism: Rattus norvegicus (translated from human by orthology)
Modification: phosphorylation
Evidence: text mining, prediction, high-throughput screens or automatic expansion of pathway diagrams; not curated as such by hand; the effect may be indirect

Proteins and sites reported downstream:
1. Nos3: Ser1176 [REACH; PMID 31699515]